Fructose and mannose metabolism - Vibrio syngnathi
KEGG pathway vsy00051
Organism: Vibrio syngnathi (Prokaryotes > Bacteria > other Gammaproteobacteria > Vibrio)
Genes are placed on KEGG's reference pathway by orthology. The organism may not use every step.
Class: Metabolism > Carbohydrate metabolism

GDP-Man biosynthesis, Fru-6P => GDP-Man (module M01000, complete in this genome)
1) D-Fructose 6-phosphate <=> D-Mannose 6-phosphate. D-Mannose 6-phosphate <=> D-Fructose 6-phosphate (R00772, EC 5.3.1.8). Catalysed by mannose-6-phosphate isomerase: manA_1 (K08M4_41920), manA_2 (K08M4_42590).
2) D-Mannose 6-phosphate <=> D-Mannose 1-phosphate (R01818, EC 5.4.2.8). Catalysed by phosphomannomutase: pgcA_2 (K08M4_33350), algC (K08M4_33570).
3) D-Mannose 1-phosphate => GDP-mannose. GTP + D-Mannose 1-phosphate <=> Diphosphate + GDP-mannose (R00885, EC 2.7.7.13). Catalysed by mannose-1-phosphate guanylyltransferase: manC1 (K08M4_33580).

Further reactions
  D-Fructose => D-Fructose 6-phosphate. ATP + D-Fructose <=> ADP + D-Fructose 6-phosphate (R00760, EC 2.7.1.4). Catalysed by fructokinase: kdgK_2 (K08M4_23990).
  D-Fructose 6-phosphate => D-Fructose 1,6-bisphosphate. ATP + D-Fructose 6-phosphate <=> ADP + D-Fructose 1,6-bisphosphate (R00756, EC 2.7.1.11). Catalysed by 6-phosphofructokinase 1: pfkA (K08M4_02100).
  D-Fructose 1,6-bisphosphate => D-Fructose 6-phosphate. D-Fructose 1,6-bisphosphate + H2O <=> D-Fructose 6-phosphate + Orthophosphate (R00762, EC 3.1.3.11). Catalysed by fructose-1,6-bisphosphatase II: glpX (K08M4_02160); fructose-1,6-bisphosphatase I: fbp (K08M4_03420).
  D-Fructose 1,6-bisphosphate <=> D-Glyceraldehyde 3-phosphate. D-Fructose 1,6-bisphosphate <=> Glycerone phosphate + D-Glyceraldehyde 3-phosphate (R01068, EC 4.1.2.13). Catalysed by fructose-bisphosphate aldolase, class II: fbaA (K08M4_04620).
  D-Glyceraldehyde 3-phosphate <=> Glycerone phosphate (R01015, EC 5.3.1.1). Catalysed by triosephosphate isomerase (TIM): tpiA (K08M4_02110).
  D-Fructose 1-phosphate <=> Glycerone phosphate + D-Glyceraldehyde (R02568, EC 4.1.2.13). Catalysed by fructose-bisphosphate aldolase, class II: fbaA.
  D-Fructose 1-phosphate => D-Fructose 1,6-bisphosphate. ATP + D-Fructose 1-phosphate <=> ADP + D-Fructose 1,6-bisphosphate (R13203, EC 2.7.1.56). Catalysed by 1-phosphofructokinase: lacC (K08M4_39030).
  D-Fructose => D-Fructose 1-phosphate. Protein N(pi)-phospho-L-histidine + D-Fructose <=> Protein histidine + D-Fructose 1-phosphate (R03232, EC 2.7.1.202). Catalysed by fructose PTS system EIIA component: manP_4 (K08M4_41930); fructose PTS system EIIB component: manP_2 (K08M4_41880); fructose PTS system EIIBC or EIIC component: fruA (K08M4_39040).

Modules complete in this genome
  GDP-Man biosynthesis, Fru-6P => GDP-Man (M01000)
